Organism: Ephemeroptericola cinctiostellae. Proteins placed by automatic annotation (unreviewed entries).

Member: phosphoenolpyruvate carboxykinase (GTP) (EC 4.1.1.32). Genes: pckG (DTO96_100632, A0A345D978)
  oxaloacetate + GTP = phosphoenolpyruvate + GDP + CO2 [RHEA:10388]
Member: pyruvate, water dikinase (EC 2.7.9.2). Genes: ppsA_1 (DTO96_101799, A0A345DCH0), ppsA_2 (DTO96_102303, A0A345DDW0)
  pyruvate + ATP + H2O = phosphoenolpyruvate + AMP + phosphate + 2 H(+) [RHEA:11364]
Member: glucose-6-phosphate isomerase (EC 5.3.1.9). Genes: pgi (DTO96_100562, A0A345D913)
  alpha-D-glucose 6-phosphate = beta-D-fructose 6-phosphate [RHEA:11816]
Member: triose-phosphate isomerase (EC 5.3.1.1). Genes: tpiA (DTO96_100069, A0A345D7M8)
  D-glyceraldehyde 3-phosphate = dihydroxyacetone phosphate [RHEA:18585]

Pathway: gluconeogenesis (carbohydrate biosynthesis) in Ephemeroptericola cinctiostellae.
